Tetrahydrobiopterin metabolism in Burkholderia cenocepacia J2315
Subsystem of AGORA2 Burkholderia cenocepacia J2315, a genome-scale metabolic model of Burkholderia cenocepacia J2315, version 2.01. It holds 4 reactions and 5 genes.

- GTP + H2O => 7,8-dihydroneopterin 3-triphosphate(4-) + Formate + H+ in the cytosol. GTP Cyclohydrolase I (EC 3.5.4.16), encoded by 216591.5.3729_1.peg or 216591.5.4627_2.peg or 216591.5.6335_2.peg.
- 4a-hydroxytetrahydrobiopterin => 6,7-dihydrobiopterin + H2O in the cytosol. Tetrahydrobiopterin-4A-Carbinolamine Dehydratase, encoded by QU43_RS36535.
- 6,7-dihydrobiopterin + H+ + NADH => NAD+ + 5,6,7,8-tetrahydrobiopterin in the cytosol. 6, 7-Dihydropteridine Reductase (EC 1.5.1.34), encoded by QU43_RS72145.
- 6,7-dihydrobiopterin + H+ + NADPH => NADP+ + 5,6,7,8-tetrahydrobiopterin in the cytosol. NADPH:6, 7-Dihydropteridine Oxidoreductase Ec:1.5.1.34, encoded by QU43_RS72145.

Genes: QU43_RS72145, 216591.5.3729_1.peg, 216591.5.4627_2.peg, 216591.5.6335_2.peg, QU43_RS36535